Pathway: Vitamin B6 metabolism - Altererythrobacter sp. B11
KEGG pathway alb00750
Organism: Altererythrobacter sp. B11 (Prokaryotes > Bacteria > Alphaproteobacteria > Altererythrobacter)
The steps and any description are KEGG's general ones. This genome's genes are matched to them by orthology.
Class: Metabolism > Metabolism of cofactors and vitamins

Pyridoxal phosphate biosynthesis, erythrose-4P => pyridoxal-P (module M00124, partly present):
Step 1: D-Erythrose 4-phosphate <=> 4-Phospho-D-erythronate. Reaction R01825. No gene is listed for this step.
Step 2: 4-Phospho-D-erythronate <=> 2-Oxo-3-hydroxy-4-phosphobutanoate. Reaction R04210. No gene is listed for this step.
Step 3: 2-Oxo-3-hydroxy-4-phosphobutanoate <=> O-Phospho-4-hydroxy-L-threonine. O-Phospho-4-hydroxy-L-threonine + 2-Oxoglutarate <=> 2-Oxo-3-hydroxy-4-phosphobutanoate + L-Glutamate (R05085, EC 2.6.1.52). Catalysed by phosphoserine aminotransferase: AEB_P1380.
Step 4: O-Phospho-4-hydroxy-L-threonine => 2-Amino-3-oxo-4-phosphonooxybutyrate. O-Phospho-4-hydroxy-L-threonine + NAD+ <=> 2-Amino-3-oxo-4-phosphonooxybutyrate + NADH + H+ (R05681, EC 1.1.1.262). Catalysed by 4-hydroxythreonine-4-phosphate dehydrogenase: AEB_P1702.
Step 5: 2-Amino-3-oxo-4-phosphonooxybutyrate => 3-Amino-2-oxopropyl phosphate. 2-Amino-3-oxo-4-phosphonooxybutyrate <=> 3-Amino-2-oxopropyl phosphate + CO2 (R07406, EC 1.1.1.262). Catalysed by 4-hydroxythreonine-4-phosphate dehydrogenase: AEB_P1702.
Step 6: 3-Amino-2-oxopropyl phosphate => Pyridoxine phosphate. 3-Amino-2-oxopropyl phosphate + 1-Deoxy-D-xylulose 5-phosphate <=> Pyridoxine phosphate + Orthophosphate + 2 H2O (R05838, EC 2.6.99.2). Catalysed by pyridoxine 5-phosphate synthase: AEB_P1397.
Step 7: Pyridoxine phosphate => Pyridoxal phosphate. Pyridoxine phosphate + Oxygen <=> Hydrogen peroxide + Pyridoxal phosphate (R00278, EC 1.4.3.5). Catalysed by pyridoxamine 5'-phosphate oxidase: AEB_P0531.

Further reactions:
- O-Phospho-4-hydroxy-L-threonine => 4-Hydroxy-L-threonine. O-Phospho-4-hydroxy-L-threonine + H2O <=> 4-Hydroxy-L-threonine + Orthophosphate (R05086, EC 4.2.3.1). Catalysed by threonine synthase: AEB_P1407.
- Pyridoxine <=> Pyridoxal. Pyridoxine + Oxygen <=> Pyridoxal + Hydrogen peroxide (R01711, EC 1.4.3.5). Catalysed by pyridoxamine 5'-phosphate oxidase: AEB_P0531.
- Pyridoxamine phosphate => Pyridoxal phosphate. Pyridoxamine phosphate + H2O + Oxygen <=> Pyridoxal phosphate + Ammonia + Hydrogen peroxide (R00277, EC 1.4.3.5). Catalysed by pyridoxamine 5'-phosphate oxidase: AEB_P0531.
- Pyridoxamine <=> Pyridoxal. Pyridoxamine + H2O + Oxygen <=> Pyridoxal + Ammonia + Hydrogen peroxide (R01710, EC 1.4.3.5). Catalysed by pyridoxamine 5'-phosphate oxidase: AEB_P0531.
